C5-Branched dibasic acid metabolism in Trichophyton verrucosum (strain HKI 0517)
Subsystem of Path2Models BMID000000141105, a genome-scale metabolic model of Trichophyton verrucosum (strain HKI 0517). It holds 2 reactions and 3 genes.
The model assigns no subsystems; reactions are grouped by the KEGG pathway of their KEGG reaction, so a group may be only a fragment of its pathway. Arrows are two-way because the pipeline did not curate directions.

1. pyruvate:pyruvate acetaldehydetransferase (decarboxylating), EC 2.2.1.6, 4.1.3.18
   H(+) + 2 pyruvate <=> CO(2) + 2-acetyllactate  (intracellular)
   Genes: TRV_02389 or TRV_03559
   KEGG R00006, R00226

2. (2R,3S)-3-methylmalate:NAD+ oxidoreductase, EC 1.1.1.85, 1.1.1.n5
   NADH(2-) + CO(2) + 2-oxobutanoate <=> D-erythro-3-methylmalate(2-) + NAD(+)  (intracellular)
   Genes: TRV_07136
   KEGG R00994